Protein biosynthesis > organelle machinery > mitochondrial ribosome > small ribosomal subunit proteome > component mtRPS18
Lupinus albus, MapMan bin assignment (PLAZA 5.0)

Identifier: 17.7.1.2.16
Parent bin: Protein biosynthesis > organelle machinery > mitochondrial ribosome > small ribosomal subunit proteome

Genes assigned to this bin (1):
- Lalb_Chr19g0128221
